Organism: Nitrosospira lacus. Proteins placed by automatic annotation (unreviewed entries).

Member: glucosamine-1-phosphate N-acetyltransferase (EC 2.3.1.157); UDP-N-acetylglucosamine diphosphorylase (EC 2.7.7.23). Genes: glmU (EBAPG3_001175, A0A1W6SL38)
  alpha-D-glucosamine 1-phosphate + acetyl-CoA = N-acetyl-alpha-D-glucosamine 1-phosphate + CoA + H(+) [RHEA:13725]
  N-acetyl-alpha-D-glucosamine 1-phosphate + UTP + H(+) = UDP-N-acetyl-alpha-D-glucosamine + diphosphate [RHEA:13509]

Pathway: LPS lipid A biosynthesis (bacterial outer membrane biogenesis) in Nitrosospira lacus.
